Histidine biosynthesis in Dongshaea marina DM2

Genome GCF_003072645.1 (Gammaproteobacteria); 11 of 11 orthologous groups present.

- PrsA, Phosphoribosylpyrophosphate synthetase (COG0462; EC 2.7.6.1): DB847_RS18880 (WP_159084747.1, 315 aa)
  D-ribose 5-phosphate + ATP = 5-phospho-alpha-D-ribose 1-diphosphate + AMP + H(+)
- HisG, ATP phosphoribosyltransferase (COG0040; EC 2.4.2.17): DB847_RS10285 (WP_108650596.1, 299 aa)
  1-(5-phospho-beta-D-ribosyl)-ATP + diphosphate = 5-phospho-alpha-D-ribose 1-diphosphate + ATP
- HisI2, Phosphoribosyl-ATP pyrophosphohydrolase (COG0140; EC 3.6.1.31): DB847_RS10320 (WP_108650602.1, 207 aa)
  1-(5-phospho-beta-D-ribosyl)-ATP + H2O = 1-(5-phospho-beta-D-ribosyl)-5'-AMP + diphosphate + H(+)
- HisI1, Phosphoribosyl-AMP cyclohydrolase (COG0139; EC 3.5.4.19): DB847_RS10320 (WP_108650602.1, 207 aa)
  1-(5-phospho-beta-D-ribosyl)-5'-AMP + H2O = 1-(5-phospho-beta-D-ribosyl)-5-[(5-phospho-beta-D-ribosylamino)methylideneamino]imidazole-4-carboxamide
- HisA, Phosphoribosylformimino-5-aminoimidazole carboxamide ribonucleotide (ProFAR) isomerase (COG0106; EC 5.3.1.16): DB847_RS10310 (WP_108650601.1, 245 aa)
  1-(5-phospho-beta-D-ribosyl)-5-[(5-phospho-beta-D-ribosylamino)methylideneamino]imidazole-4-carboxamide = 5-[(5-phospho-1-deoxy-D-ribulos-1-ylimino)methylamino]-1-(5-phospho-beta-D-ribosyl)imidazole-4-carboxamide
- HisF, Imidazole glycerol-phosphate, synthase subunit (COG0107; EC 4.3.2.10): DB847_RS04985 (WP_108649711.1, 252 aa)
  5-[(5-phospho-1-deoxy-D-ribulos-1-ylimino)methylamino]-1-(5-phospho-beta-D-ribosyl)imidazole-4-carboxamide + L-glutamine = D-erythro-1-(imidazol-4-yl)glycerol 3-phosphate + 5-amino-1-(5-phospho-beta-D-ribosyl)imidazole-4-carboxamide + L-glutamate + H(+)
- HisH, Imidazole glycerol-phosphate synthase, glutamine amidotransferase subunit (COG0118; EC 4.3.2.10): DB847_RS04990 (WP_108649712.1, 206 aa), DB847_RS10305 (WP_108650600.1, 199 aa)
  5-[(5-phospho-1-deoxy-D-ribulos-1-ylimino)methylamino]-1-(5-phospho-beta-D-ribosyl)imidazole-4-carboxamide + L-glutamine = D-erythro-1-(imidazol-4-yl)glycerol 3-phosphate + 5-amino-1-(5-phospho-beta-D-ribosyl)imidazole-4-carboxamide + L-glutamate + H(+)
- HisB2, Imidazole glycerol-phosphate dehydratase (COG0131; EC 4.2.1.19): DB847_RS10300 (WP_108650599.1, 379 aa)
  D-erythro-1-(imidazol-4-yl)glycerol 3-phosphate = 3-(imidazol-4-yl)-2-oxopropyl phosphate + H2O
- HisB1/GmhB, Histidinol phosphatase, HAD superfamily (COG0241; EC 3.1.3.15): DB847_RS10300 (WP_108650599.1, 379 aa), DB847_RS17870 (WP_108651926.1, 186 aa)
  L-histidinol phosphate + H2O = L-histidinol + phosphate
- HIS2, Histidinol phosphatase, PHP family (COG1387; EC 3.1.3.15): DB847_RS13595 (WP_108651185.1, 246 aa)
  L-histidinol phosphate + H2O = L-histidinol + phosphate
- HisD, Histidinol dehydrogenase (COG0141; EC 1.1.1.23): DB847_RS10290 (WP_108650597.1, 435 aa)
  L-histidinol + 2 NAD(+) + H2O = L-histidine + 2 NADH + 3 H(+)
